# orofaciodigital syndrome XVIII

Organism: Mus musculus
Source: Rat Genome Database disease ontology annotations
Evidence codes: ISO sequence orthology

An orofaciodigital syndrome that is characterized by short stature, brachymesophalangy, pre- and postaxial polysyndactyly, and stocky femoral necks, as well as oral anomalies and dysmorphic facial features that has material basis in homozygous mutation in the IFT57 gene on chromosome 3q13.

Genes annotated directly (1):
- Ift57 (intraflagellar transport 57): ISO from OMIM; ISO from ClinVar PMID:25741868

Identifier: DOID:0060961
Synonyms: IFT57-related condition; OFD18; OFDS XVIII; Oral-facial-digital syndrome type 18; Oral-facial-digital syndrome, type XVIII; Oral-facial-digital syndrome with short stature and brachymesophalangy
Parent terms: is a autosomal recessive disease; is a orofaciodigital syndrome
